Selenocompound metabolism - Polynucleobacter wuianus
KEGG pathway pwu00450
Organism: Polynucleobacter wuianus (Prokaryotes > Bacteria > Betaproteobacteria > Polynucleobacter)
Projected from a reference pathway through KEGG orthologs, so not all of it need apply to this organism.
Class: Metabolism > Metabolism of other amino acids

[Reactions]
  L-Selenocysteine => L-Alanine + Hydrogen selenide. L-Selenocysteine + Reduced acceptor <=> Hydrogen selenide + L-Alanine + Acceptor (R03599, EC 4.4.1.16). Catalysed by cysteine desulfurase / selenocysteine lyase: A8O14_02520.
  Hydrogen selenide => Selenophosphoric acid. ATP + Hydrogen selenide + H2O <=> AMP + Selenophosphoric acid + Orthophosphate (R03595, EC 2.7.9.3). Catalysed by selenide, water dikinase: A8O14_03455, A8O14_09395.
  Selenate => Adenylyl selenate. ATP + Selenate <=> Diphosphate + Adenylyl selenate (R04929, EC 2.7.7.4). Catalysed by sulfate adenylyltransferase subunit 1: A8O14_02465; sulfate adenylyltransferase subunit 2: A8O14_02470.
  Selenohomocysteine => L-Selenomethionine. Selenohomocysteine + 5-Methyltetrahydropteroyltri-L-glutamate <=> L-Selenomethionine + Tetrahydropteroyltri-L-glutamate (R09365, EC 2.1.1.13). Catalysed by 5-methyltetrahydrofolate--homocysteine methyltransferase: A8O14_11010, A8O14_11015.
  Selenite => Hydrogen selenide. Hydrogen selenide + 3 NADP+ + 3 H2O <=> Selenite + 3 NADPH + 5 H+ (R03596, EC 1.8.1.9). Catalysed by thioredoxin reductase (NADPH): A8O14_01940, A8O14_07000.
  Methylselenic acid => Methaneselenol. 2 NADPH + 2 H+ + Methylselenic acid <=> 2 NADP+ + 2 H2O + Methaneselenol (R09372, EC 1.8.1.9). Catalysed by thioredoxin reductase (NADPH): A8O14_01940, A8O14_07000.
